One subsystem of AGORA2 Alistipes onderdonkii ERR2230089, a genome-scale metabolic model of Alistipes onderdonkii ERR2230089, version 2.01: 30 reactions and 12 genes.

- D-Arabinose 5-phosphate + H2O + Phosphoenolpyruvate <-> 3-Deoxy-D-manno-octulosonate 8-phosphate + phosphate in the cytosol. 3-deoxy-D-manno-octulosonic-acid 8-phosphate synthease, reversible (EC 2.5.1.55), encoded by ERR2230089.contigs.RAST.CDS.2976. MetaNetX MNXR3176.
- H2O + 3-Deoxy-D-manno-octulosonate 8-phosphate -> 3-Deoxy-D-manno-2-octulosonate + phosphate in the cytosol. 3-deoxy-manno-octulosonate-8-phosphatase (EC 3.1.3.45), encoded by ERR2230089.contigs.RAST.CDS.872. MetaNetX MNXR3175.
- CTP + 3-Deoxy-D-manno-2-octulosonate -> CMP-3-deoxy-D-manno-octulosonate + Diphosphate in the cytosol. 3-deoxy-manno-octulosonate cytidylyltransferase (EC 2.7.7.38), encoded by ERR2230089.contigs.RAST.CDS.2975. MetaNetX MNXR69298.
- CMP-3-deoxy-D-manno-octulosonate + KDO-lipid IV(A) <-> CMP + H+ + KDO(2)-lipid IV(A) in the cytosol. 3-deoxy-D-manno-octulosonic acid transferase (EC 2.4.99.13), encoded by ERR2230089.contigs.RAST.CDS.976. MetaNetX MNXR3620.
- Dodecanoyl-ACP (n-C12:0ACP) + KDO(2)-lipid IV(A) -> acyl carrier protein + KDO(2)-lipid IV(A) with laurate in the cytosol. Endotoxin Synthesis (lauroyl transferase) (EC 2.3.1.-), encoded by ERR2230089.contigs.RAST.CDS.1104. MetaNetX MNXR37169.
- KDO(2)-lipid IV(A) with laurate + Myristoyl-ACP (n-C14:0ACP) -> acyl carrier protein + KDO(2)-lipid (A) in the cytosol. Endotoxin Synthesis (myristoyl transferase) (EC 2.3.1.-), no gene assigned. MetaNetX MNXR26675.
- ADP-L-glycero-D-manno-heptose + KDO(2)-lipid (A) -> ADP + H+ + heptosyl-kdo2-lipidA in the cytosol. heptosyltransferase I (LPS core synthesis) (EC 2.4.1.-), no gene assigned. MetaNetX MNXR2941.
- ADP-L-glycero-D-manno-heptose + heptosyl-kdo2-lipidA -> ADP + H+ + heptosyl-heptosyl-kdo2-lipidA in the cytosol. heptosyltransferase II (LPS core synthesis) (EC 2.4.1.-), no gene assigned. MetaNetX MNXR2942.
- ATP + heptosyl-heptosyl-kdo2-lipidA -> ADP + H+ + phospho-heptosyl-heptosyl-kdo2-lipidA in the cytosol. LPS heptose kinase I (LPS core synthesis) (EC 2.7.1.166), no gene assigned. MetaNetX MNXR69227.
- ADP-L-glycero-D-manno-heptose + phospho-heptosyl-heptosyl-kdo2-lipidA -> ADP + H+ + heptosyl-phospho-heptosyl-heptosyl-kdo2-lipidA in the cytosol. heptosyltransferase III (LPS core synthesis) (EC 2.4.1.-), no gene assigned. MetaNetX MNXR83108.
- ATP + heptosyl-phospho-heptosyl-heptosyl-kdo2-lipidA -> ADP + H+ + phospho-heptosyl-phospho-heptosyl-heptosyl-kdo2-lipidA in the cytosol. LPS heptose kinase II (LPS core synthesis) (EC 2.7.1.167), no gene assigned. MetaNetX MNXR69228.
- CMP-3-deoxy-D-manno-octulosonate + phospho-heptosyl-phospho-heptosyl-heptosyl-kdo2-lipidA -> CMP + H+ + kdo-phospho-heptosyl-phospho-heptosyl-heptosyl-kdo2-lipidA in the cytosol. 3-deoxy-D-manno-octulosonic acid transferase III (LPS core biosynthesis) (EC 2.4.99.12), no gene assigned. MetaNetX MNXR69478.
- dTDP-L-rhamnose + kdo-phospho-heptosyl-phospho-heptosyl-heptosyl-kdo2-lipidA -> dTDP + H+ + inner core oligosaccharide lipid A (E coli) in the cytosol. rhamnosyltransferase I (LPS core biosynthesis) (EC 2.4.1.-), no gene assigned. MetaNetX MNXR94267.
- inner core oligosaccharide lipid A (E coli) + UDPglucose -> glucosyl-inner core oligosaccharide lipid A + H+ + UDP in the cytosol. glucosyltransferase I (LPS core synthesis) (EC 2.4.1.-), no gene assigned. MetaNetX MNXR94192.
- glucosyl-inner core oligosaccharide lipid A + UDPglucose -> galactosyl-glucosyl-inner core oligosaccharide lipid A + H+ + UDP in the cytosol. galactosyltransferase I (LPS core synthesis) (EC 2.4.1.-), no gene assigned. MetaNetX MNXR69104.
- galactosyl-glucosyl-inner core oligosaccharide lipid A + UDPglucose -> glucosyl-galactosyl-glucosyl-inner core oligosaccharide lipid A + H+ + UDP in the cytosol. glucosyltransferase II (LPS core synthesis) (EC 2.4.1.-), no gene assigned. MetaNetX MNXR69158.
- glucosyl-galactosyl-glucosyl-inner core oligosaccharide lipid A + UDPglucose -> glucosyl-glucosyl-galactosyl-glucosyl-inner core oligosaccharide lipid A + H+ + UDP in the cytosol. glucosyltransferase III (LPS core synthesis) (EC 2.4.1.-), no gene assigned. MetaNetX MNXR69159.
- ADP-L-glycero-D-manno-heptose + glucosyl-glucosyl-galactosyl-glucosyl-inner core oligosaccharide lipid A -> ADP + core oligosaccharide lipid A + H+ in the cytosol. heptosyltransferase IV (LPS core synthesis) (EC 2.4.1.56), no gene assigned. MetaNetX MNXR83109.
- CMP-3-deoxy-D-manno-octulosonate + 2,3,23-Tetrakis(beta-hydroxymyristoyl)-D-glucosaminyl-1,6-beta-D-glucosamine 1,4-bisphosphate -> CMP + H+ + KDO-lipid IV(A) in the cytosol. 3-deoxy-D-manno-octulosonic acid transferase (EC 2.4.99.12), encoded by ERR2230089.contigs.RAST.CDS.976. MetaNetX MNXR3619.
- Sedoheptulose 7-phosphate <-> D-Glycero-D-manno-heptose 7-phosphate in the cytosol. sedoheptulose 7-phosphate isomerase (reversible) (EC 5.3.1.-), no gene assigned. MetaNetX MNXR19002.
- ATP + D-Glycero-D-manno-heptose 7-phosphate -> ADP + D-Glycero-D-manno-heptose 1,7-bisphosphate + H+ in the cytosol. D-glycero-D-manno-heptose 7-phosphate kinase (EC 2.7.1.167, 2.7.7.70), no gene assigned. MetaNetX MNXR58824.
- D-Glycero-D-manno-heptose 1,7-bisphosphate + H2O -> D-Glycero-D-manno-heptose 1-phosphate + phosphate in the cytosol. D-glycero-D-manno-heptose 1,7-bisphosphate phosphatase (EC 3.1.3.82, 3.1.3.83), no gene assigned. MetaNetX MNXR2786.
- ATP + D-Glycero-D-manno-heptose 1-phosphate + H+ -> ADP-D-glycero-D-manno-heptose + Diphosphate in the cytosol. D-glycero-D-manno-hepose 1-phosphate adenyltransferase (EC 2.7.1.167, 2.7.7.70), no gene assigned. MetaNetX MNXR74523.
- ADP-D-glycero-D-manno-heptose -> ADP-L-glycero-D-manno-heptose in the cytosol. ADP-D-glycero-D-manno-heptose epimerase (EC 5.1.3.20), no gene assigned. MetaNetX MNXR74422.
- dTDP-4-dehydro-6-deoxy-L-mannose(2-) + H+ + NADPH <-> dTDP-L-rhamnose + NADP+ in the cytosol. dTDP-4-dehydrorhamnose reductase, reversible (EC 1.1.1.133), encoded by ERR2230089.contigs.RAST.CDS.1488 or ERR2230089.contigs.RAST.CDS.1158 or ERR2230089.contigs.RAST.CDS.118. MetaNetX MNXR69950.
- H2O + UDP-3-O-(3-hydroxytetradecanoyl)-N-acetylglucosamine -> Acetate + UDP-3-O-(3-hydroxytetradecanoyl)-D-glucosamine in the cytosol. UDP-3-O-acetylglucosamine deacetylase (EC 3.5.1.108), no gene assigned. MetaNetX MNXR56025.
- (R)-3-Hydroxytetradecanoyl-[acyl-carrier protein] + UDP-3-O-(3-hydroxytetradecanoyl)-D-glucosamine -> acyl carrier protein + H+ + UDP-2,3-bis(3-hydroxytetradecanoyl)glucosamine in the cytosol. UDP-3-O-(3-hydroxymyristoyl)glucosamine acyltransferase (EC 2.3.1.191), encoded by ERR2230089.contigs.RAST.CDS.1335. MetaNetX MNXR38093.
- 2,3-Bis(3-hydroxytetradecanoyl)-beta-D-glucosaminyl 1-phosphate + UDP-2,3-bis(3-hydroxytetradecanoyl)glucosamine -> H+ + Lipid A Disaccharide + UDP in the cytosol. Lipid A disaccaride synthase (EC 2.4.1.182), encoded by ERR2230089.contigs.RAST.CDS.1710. MetaNetX MNXR55674.
- ATP + Lipid A Disaccharide -> ADP + H+ + 2,3,23-Tetrakis(beta-hydroxymyristoyl)-D-glucosaminyl-1,6-beta-D-glucosamine 1,4-bisphosphate in the cytosol. Tetraacyldisaccharide 4kinase (EC 2.7.1.130), encoded by ERR2230089.contigs.RAST.CDS.3005. MetaNetX MNXR5010.
- H2O + UDP-2,3-bis(3-hydroxytetradecanoyl)glucosamine -> 2 H+ + 2,3-Bis(3-hydroxytetradecanoyl)-beta-D-glucosaminyl 1-phosphate + UMP in the cytosol. UDP-sugar hydrolase (EC 3.6.1.45), encoded by ERR2230089.contigs.RAST.CDS.2752. MetaNetX MNXR5314.

Subsystem: Lipopolysaccharide biosynthesis